Lelliottia_amnigena_S13_bc13_testmultiplegenomes (TheMEMOLab/SalmonMicrobialGenomeAtlas_SMGA): Exchange/demand reaction
Organism: Lelliottia amnigena
152 reactions.
The model file names no subsystems; reactions are grouped by the subsystem or pathway that their identifiers have in BiGG, VMH, KEGG or MetaCyc, so a group may be only a fragment of its pathway.

1. DM_atp_c_
   ATP + H2O -> H+ + ADP + Phosphate  (cytosol)

Boundary reactions, cytosol, both ways: 4,5-dihydroxy-2,3-pentanedione; Biomass: total.

Boundary reactions, extracellular space, both ways: 2-Dehydro-3-deoxy-D-gluconate; 4-Hydroxybenzoate; Acetate; N-Acetyl-D-glucosamine; Adenine; Adenosine; Adenosylcobalamin; D-Alanine; L-Alanine; D-Alanyl-D-alanine; S-Adenosyl-L-methionine; L-Arabinose; Arbutin; L-Arginine; L-Asparagine; Arsenite; L-Aspartate; Biotin; Butanesulfonate; Calcium; Cob(I)alamin; Cadmium; Cellobiose; Cys Gly; N,N'-diacetylchitobiose; Citrate; Chloride; CO2; Co2+; Copper; L-Cysteine; Cytidine; Deoxyadenosine; Deoxycytidine; Deoxyguanosine; Deoxyinosine; Deoxyuridine; Ethanesulfonate; Fe2+; Iron (Fe3+); Ferrichrome; Folate; Formate; D-Fructose; L-Fucose 1-phosphate; Fumarate; D-Glucose 6-phosphate; D-Galactose; D-Galactonate; Galactitol; D-Galacturonate; D-Glucosamine; D-Glucose; D-Gluconate; D-Glucarate; D-Glucuronate; L-Glutamine; L-Glutamate; Glycine; Glycine betaine; Glycerol; Glycerol 3-phosphate; glycys; Guanosine; Reduced glutathione; H+; Hydrogen; H2O; Hexadecanoate (n-C16:0); Hexanesulfonate; Mercury charged 2; L-Histidine; Hypoxanthine; L-Isoleucine; Inosine; Isethionic acid; Potassium; L-Lactate; Lactose; L-Leucine; L-Lysine; D-Malate; L-Malate; Maltose; Maltohexaose; Maltotriose; D-Mannose; D-Mannose 6-phosphate; Methanol; D-Methionine; L-Methionine; L-methionine-R-sulfoxide; L-Methionine Sulfoxide; Magnesium; Manganese; D-Mannitol; Methanesulfonate; Sodium; Nicotinate; Ammonium; Nickel; NMN; Nitrite; Nitrate; O2; Octadecanoate (n-C18:0); Ornithine; Pb; L-Phenylalanine; Protoheme; Phosphate; pnto_R; Diphosphate; Phenylpropanoate; ppn; L-Proline; Putrescine; Pyridoxal; Pyruvate; Ubiquinone-8; D-Ribose; Riboflavin; L-Rhamnose; Salicin; D-Sorbitol; D-Serine; L-Serine; Shikimate; Sulfate; Spermidine; Succinate; Sucrose; Sulfoacetate; Thiamin; L-Threonine; Thymine; Thymidine; Trehalose; L-Tryptophan; Thiosulfate; Tetradecanoate (n-C14:0); L-Tyrosine; Uracil; Urea; Uridine; L-Valine; Xanthine; D-Xylose; Zinc.